One subsystem of EMBL GEMs Leisingera daeponensis DSM 23529, a genome-scale metabolic model of Leisingera daeponensis DSM 23529: 3 reactions and 2 genes.
The model file names no subsystems; reactions are grouped by the subsystem or pathway that their identifiers have in BiGG, VMH, KEGG or MetaCyc, so a group may be only a fragment of its pathway.

reaction | equation | compartment | EC | gene rule | PMID
D Fructose 1 phosphate D glyceraldehyde 3 phosphate lyase | D-Fructose 1-phosphate <-> Dihydroxyacetone phosphate + D-Glyceraldehyde | cytosol | 4.1.2.13 | - | -
Mannose 1 phosphate guanylyltransferase | GTP + H+ + D-Mannose 1-phosphate -> GDP-D-mannose + Diphosphate | cytosol | 2.7.7.13 | WP_027245203.1 | -
D sorbitol dehydrogenase  D fructose producing | NAD+ + D-Sorbitol -> D-Fructose + H+ + NADH | cytosol | 1.1.1.15 | WP_027246117.1 | -

Subsystem: Fructose and mannose metabolism